EMBL GEMs Glycomyces harbinensis CGMCC 4 3516: Murein Recycling
Organism: Glycomyces harbinensis CGMCC 4 3516
22 reactions and 12 genes.
The model file names no subsystems; reactions are grouped by the subsystem or pathway that their identifiers have in BiGG, VMH, KEGG or MetaCyc, so a group may be only a fragment of its pathway.

- D-Alanyl-D-alanine + H2O → 2 D-Alanine in the cytosol. D-alanine-D-alanine dipeptidase (EC 3.4.13.22), encoded by WP_091036032.1.
- H2O + Two disacharide linked murein units, pentapeptide crosslinked tetrapeptide (A2pm->D-ala) (middle of chain) → Two linked disacharide pentapeptide and tetrapeptide murein units (uncrosslinked, middle of chain) in the periplasm. Murein D,D-endopeptidase (murein5px4p) (periplasm), encoded by WP_091037050.1 or WP_091040160.1.
- H2O + Three disacharide linked murein units (tetrapeptide crosslinked tetrapeptide (A2pm->D-ala) & tetrapeptide corsslinked tetrapeptide (A2pm->D-ala)) (middle of chain) → Three disacharide linked murein units (tetrapeptide crosslinked tetrapeptide (A2pm->D-ala), one uncrosslinked tetrapaptide) (middle of chain) in the periplasm. Murein D,D-endopeptidase (murein4px4px4p) (periplasm), encoded by WP_091037050.1 or WP_091040160.1.
- Three disacharide linked murein units (tetrapeptide crosslinked tetrapeptide (A2pm->D-ala), one uncrosslinked tetrapaptide) (middle of chain) → N-Acetyl-D-glucosamine(anhydrous)N-Acetylmuramyl-tetrapeptide + Two disacharide linked murein units, tetrapeptide corsslinked tetrapeptide (A2pm->D-ala) (middle of chain) in the periplasm. Murein lytic transglycosylase (murein4px4p4p) (periplasm), no gene assigned.
- N-Acetyl-D-glucosamine(anhydrous)N-Acetylmuramyl-tetrapeptide + H2O → L-alanine-D-glutamate-meso-2,6-diaminoheptanedioate-D-alanine + N-Acetyl-D-glucosamine(anhydrous)N-Acetylmuramic acid in the periplasm. N-Acetyl-D-glucosamine(anhydrous)N-Acetylmuramyl-tetrapeptide amidase (periplasm), no gene assigned.
- ATP [cytosol] + H2O [cytosol] + L-alanine-D-glutamate-meso-2,6-diaminoheptanedioate-D-alanine [periplasm] → L-alanine-D-glutamate-meso-2,6-diaminoheptanedioate-D-alanine [cytosol] + ADP [cytosol] + H+ [cytosol] + Phosphate [cytosol]. Tetrapeptide (LalaDgluMdapDala) transport via ABC system (periplasm), encoded by WP_091031198.1 and WP_091031200.1 and WP_091031204.1 and WP_091037910.1 and WP_091037913.1.
- L-alanine-D-glutamate-meso-2,6-diaminoheptanedioate-D-alanine + ATP + UDP-N-acetylmuramate → ADP + H+ + Phosphate + UDP-N-acetylmuramoyl-L-alanyl-D-gamma-glutamyl-meso-2,6-diaminopimelate-D-alanine in the cytosol. UDP-N-acetylmuramate:L-alanyl-gamma-D-glutamyl-meso-diaminopimelate-D-alanine ligase, no gene assigned.
- H2O + UDP-N-acetylmuramoyl-L-alanyl-D-gamma-glutamyl-meso-2,6-diaminopimelate-D-alanine → D-Alanine + UDP-N-acetylmuramoyl-L-alanyl-D-gamma-glutamyl-meso-2,6-diaminopimelate in the cytosol. UDP-N-acetylmuramoyl-L-alanyl-D-gamma-glutamyl-meso-2,6-diaminopimelate-D-alanine L,D-carboxypeptidase, encoded by WP_091039126.1.
- N-Acetyl-D-glucosamine(anhydrous)N-Acetylmuramyl-tetrapeptide + H2O → D-Alanine + N-Acetyl-D-glucosamine(anhydrous)N-Acetylmuramyl-tripeptide in the periplasm. N-Acetyl-D-glucosamine(anhydrous)N-Acetylmuramyl-tetrapeptide L,D-carboxypeptidase (periplasmic), no gene assigned.
- N-Acetyl-D-glucosamine(anhydrous)N-Acetylmuramyl-tripeptide + H2O → L-alanine-D-glutamate-meso-2,6-diaminoheptanedioate + N-Acetyl-D-glucosamine(anhydrous)N-Acetylmuramic acid in the periplasm. N-Acetyl-D-glucosamine(anhydrous)N-Acetylmuramyl-tripeptide amidase (periplasm), no gene assigned.
- N-Acetyl-D-glucosamine(anhydrous)N-Acetylmuramyl-tripeptide [periplasm] + H+ [periplasm] → N-Acetyl-D-glucosamine(anhydrous)N-Acetylmuramyl-tripeptide [cytosol] + H+ [cytosol]. GlcNAc-anhMurNAc tripeptide transport in via proton symport (periplasm), no gene assigned.
- N-Acetyl-D-glucosamine(anhydrous)N-Acetylmuramyl-tripeptide + H2O → N-Acetyl-D-glucosamine + 1,6-anhydrous-N-Acetylmuramyl-tripeptide in the cytosol. N-Acetyl-D-glucosamine(anhydrous)N-Acetylmuramyl-tripeptide beta -1,4-N-acetylglucosaminidase, no gene assigned.
- N-Acetyl-D-glucosamine + ATP → N-Acetyl-D-glucosamine 6-phosphate + ADP + H+ in the cytosol. N-acetylglucosamine kinase (EC 2.7.1.59), no gene assigned.
- 1,6-anhydrous-N-Acetylmuramyl-tripeptide + H2O → L-alanine-D-glutamate-meso-2,6-diaminoheptanedioate + 1,6-anhydrous-N-Acetylmuramate in the cytosol. Anhydrous-N-Acetylmuramyl-tripeptide amidase, no gene assigned.
- L-alanine-D-glutamate-meso-2,6-diaminoheptanedioate + H2O → Meso-2,6-Diaminoheptanedioate + L-alanine-D-glutamate in the cytosol. L-alanyl-gamma-D-glutamyl-meso-diaminopimelate hydrolase, no gene assigned.
- L-alanine-D-glutamate ⇌ L-alanine-L-glutamate in the cytosol. L-alanyl-gamma-glutamate epimerase (EC 5.1.1.20), no gene assigned.
- L-alanine-L-glutamate + H2O → L-Alanine + L-Glutamate in the cytosol. L-alanyl-gamma-L-glutamate peptidase (EC 3.4.13.18), no gene assigned.
- 1,6-anhydrous-N-Acetylmuramate + ATP + H2O → N-acetylmuramate 6-phosphate + ADP + H+ in the cytosol. 1,6-anhydrous-N-Acetylmuramate kinase, no gene assigned.
- H2O + Two disacharide linked murein units, tetrapeptide corsslinked tetrapeptide (A2pm->D-ala) (middle of chain) → Two linked disacharide tetrapeptide murein units (uncrosslinked, middle of chain) in the periplasm. Murein D,D-endopeptidase (murein4px4p) (periplasm), encoded by WP_091037050.1 or WP_091040160.1.
- Two linked disacharide tetrapeptide murein units (uncrosslinked, middle of chain) → 2 N-Acetyl-D-glucosamine(anhydrous)N-Acetylmuramyl-tetrapeptide in the periplasm. Murein lytic transglycosylase (murein4p4p) (periplasm), no gene assigned.
- H2O + Two disacharide linked murein units, pentapeptide corsslinked tripeptide (A2pm->A2pm) (middle of chain) → Two linked disacharide pentapeptide and tripeptide murein units (uncrosslinked, middle of chain) in the periplasm. Murein L,D-endopeptidase (murein5px3p) (periplasm), encoded by WP_091039453.1 or WP_091039454.1 or WP_091039740.1.
- Two linked disacharide tetrapeptide and tripeptide murein units (uncrosslinked, middle of chain) → N-Acetyl-D-glucosamine(anhydrous)N-Acetylmuramyl-tripeptide + N-Acetyl-D-glucosamine(anhydrous)N-Acetylmuramyl-tetrapeptide in the periplasm. Murein lytic transglycosylase (murein4p3p) (periplasm), no gene assigned.

Genes: WP_091031198.1, WP_091031200.1, WP_091031204.1, WP_091037910.1, WP_091037913.1, WP_091036032.1, WP_091037050.1, WP_091040160.1, WP_091039453.1, WP_091039454.1, WP_091039740.1, WP_091039126.1